Organism: Commensalibacter melissae. Proteins placed by automatic annotation (unreviewed entries).

Sub-pathway: L-isoleucine from 2-oxobutanoate
Step 1 of 4: acetolactate synthase (EC 2.2.1.6). Genes: ilvB (DK869_04800, A0A318MX97), DK869_04805 (A0A318N263)
  2 pyruvate + H(+) = (2S)-2-acetolactate + CO2 [RHEA:25249]
Step 2 of 4: ketol-acid reductoisomerase (NADP(+)) (EC 1.1.1.86); ketol-acid reductoisomerase [NAD(P)(+)] (EC 1.1.1.383). Genes: ilvC (DK869_04810, A0A318MXI5)
  (2R)-2,3-dihydroxy-3-methylbutanoate + NADP(+) = (2S)-2-acetolactate + NADPH + H(+) [RHEA:22068]
  (2R,3R)-2,3-dihydroxy-3-methylpentanoate + NADP(+) = (S)-2-ethyl-2-hydroxy-3-oxobutanoate + NADPH + H(+) [RHEA:13493]
Step 3 of 4: dihydroxy-acid dehydratase (EC 4.2.1.9). Genes: ilvD (DK869_08285, A0A318N005)
  (2R,3R)-2,3-dihydroxy-3-methylpentanoate = (S)-3-methyl-2-oxopentanoate + H2O [RHEA:27694]
  (2R)-2,3-dihydroxy-3-methylbutanoate = 3-methyl-2-oxobutanoate + H2O [RHEA:24809]
Step 4 of 4: branched-chain-amino-acid transaminase (EC 2.6.1.42). Genes: DK869_00685 (A0A318MXY4)
  L-valine + 2-oxoglutarate = 3-methyl-2-oxobutanoate + L-glutamate [RHEA:24813]
  L-isoleucine + 2-oxoglutarate = (S)-3-methyl-2-oxopentanoate + L-glutamate [RHEA:24801]
  L-leucine + 2-oxoglutarate = 4-methyl-2-oxopentanoate + L-glutamate [RHEA:18321]

Pathway: L-isoleucine biosynthesis (amino-acid biosynthesis) in Commensalibacter melissae.
